Organism: Hymenobacter jeollabukensis. Proteins placed by automatic annotation (unreviewed entries).

Member: anhydro-N-acetylmuramic acid kinase (EC 2.7.1.170). Genes: anmK (FDY95_17430, A0A5R8WMA5)
  1,6-anhydro-N-acetyl-beta-muramate + ATP + H2O = N-acetyl-D-muramate 6-phosphate + ADP + H(+) [RHEA:24952]

Pathway: peptidoglycan recycling (cell wall biogenesis) in Hymenobacter jeollabukensis.
